1,4-dihydroxy-2-naphthoate biosynthesis in Muriicola jejuensis

Class: Quinol/quinone metabolism. Proteins placed by automatic annotation (unreviewed entries).

Sub-pathway: 1,4-dihydroxy-2-naphthoate from chorismate
Step 2 of 7: 2-succinyl-5-enolpyruvyl-6-hydroxy-3-cyclohexene-1-carboxylic-acid synthase (EC 2.2.1.9). Genes: menD (GWK09_11380, A0A6P0UER9)
  isochorismate + 2-oxoglutarate + H(+) = 5-enolpyruvoyl-6-hydroxy-2-succinyl-cyclohex-3-ene-1-carboxylate + CO2 [RHEA:25593]
Step 6 of 7: 1,4-dihydroxy-2-naphthoyl-CoA synthase (EC 4.1.3.36). Genes: menB (GWK09_12115, A0A6P0UHH2)
  2-succinylbenzoyl-CoA + H(+) = 1,4-dihydroxy-2-naphthoyl-CoA + H2O [RHEA:26562]
